L-proline biosynthesis in Mycolicibacterium doricum

Class: Amino-acid biosynthesis. Proteins placed by automatic annotation (unreviewed entries).

Sub-pathway: L-glutamate 5-semialdehyde from L-glutamate
Step 1 of 2: glutamate 5-kinase (EC 2.7.2.11). Genes: proB (AWC01_08120, A0A1X1TD62)
  L-glutamate + ATP = L-glutamyl 5-phosphate + ADP [RHEA:14877]
Step 2 of 2: glutamate-5-semialdehyde dehydrogenase (EC 1.2.1.41). Genes: proA (AWC01_08155, A0A1X1TD01)
  L-glutamate 5-semialdehyde + phosphate + NADP(+) = L-glutamyl 5-phosphate + NADPH + H(+) [RHEA:19541]

Sub-pathway: L-proline from L-glutamate 5-semialdehyde
Step 1 of 1: pyrroline-5-carboxylate reductase (EC 1.5.1.2). Genes: proC (AWC01_15295, A0A1X1T160)
  L-proline + NADP(+) = (S)-1-pyrroline-5-carboxylate + NADPH + 2 H(+) [RHEA:14109]
  L-proline + NAD(+) = (S)-1-pyrroline-5-carboxylate + NADH + 2 H(+) [RHEA:14105]
